7,8-dihydroneopterin triphosphate biosynthesis in Methylophilales bacterium HTCC2181

Class: Cofactor biosynthesis. Proteins placed by automatic annotation (unreviewed entries).

Sub-pathway: 7,8-dihydroneopterin triphosphate from GTP
Step 1 of 1: GTP cyclohydrolase I (EC 3.5.4.16). Genes: folE2 (MB2181_05895, A0P7S6)
  GTP + H2O = 7,8-dihydroneopterin 3'-triphosphate + formate + H(+) [RHEA:17473]
